AGORA2 Clostridium clariflavum DSM 19732: Fructose and mannose metabolism
Organism: Clostridium clariflavum DSM 19732
8 reactions and 12 genes.

1. D-Fructose 1-Phosphate D-Glyceraldehyde-3-Phosphate-Lyase (FBA2), EC 4.1.2.13
   D-Fructose 1-phosphate <=> Dihydroxyacetone phosphate + D-Glyceraldehyde  (cytosol)
   Genes: g.27460.CDS.3846
   Rhea 30854; KEGG R02568; MetaNetX MNXR99460

2. Fucokinase (FK), EC 2.7.1.52
   ATP + L-fucose => ADP + L-Fucose 1-phosphate + H+  (cytosol)
   Genes: g.27460.CDS.402
   MetaNetX MNXR99595

3. mannose-1-phosphate guanylyltransferase (MAN1PT), EC 2.7.7.13
   GTP + H+ + D-Mannose 1-phosphate => GDP-alpha-D-mannose(2-) + Diphosphate  (cytosol)
   Genes: (g.27460.CDS.1770 or g.27460.CDS.1307 or g.27460.CDS.150) or (g.27460.CDS.150 or g.27460.CDS.1770 or g.27460.CDS.1307)
   Rhea 15232; KEGG R00885; MetaNetX MNXR101375

4. Alpha-galactosidase (EC 3.2.1.22) (MANA4)
   H2O + mannotriose (beta-1,4) <=> D-Galactose + Melibiose  (cytosol)
   Genes: g.27460.CDS.2054
   MetaNetX MNXR79744

5. Phosphomannomutase (PMANM), EC 5.4.2.8
   D-Mannose 1-phosphate <=> D-Mannose 6-phosphate  (cytosol)
   Genes: g.27460.CDS.1770 or g.27460.CDS.1307 or g.27460.CDS.2862 or g.27460.CDS.150
   Rhea 11143; KEGG R01818; MetaNetX MNXR101729

6. Mannose-6-Phosphate Isomerase (MAN6PI), EC 5.3.1.8
   D-Mannose 6-phosphate <=> D-Fructose 6-phosphate  (cytosol)
   Genes: g.27460.CDS.644 or g.27460.CDS.2724 or g.27460.CDS.1830
   KEGG R01819; MetaNetX MNXR101382

7. xylose isomerase (XYLI2), EC 5.3.1.5
   D-glucose <=> D-Fructose  (cytosol)
   Genes: g.27460.CDS.1605
   MetaNetX MNXR93649

8. Hexokinase (D-Fructose:ATP) (HEX7), EC 2.7.1.1, 2.7.1.4
   ATP + D-Fructose => ADP + D-Fructose 6-phosphate + H+  (cytosol)
   Genes: g.27460.CDS.1336
   KEGG R00867; MetaNetX MNXR100614